Protein glycosylation in Agelaius phoeniceus

Class: Protein modification. Proteins placed by automatic annotation (unreviewed entries).

Member: alpha-1,3-mannosyl-glycoprotein 2-beta-N-acetylglucosaminyltransferase (EC 2.4.1.101). Genes: Mgat1 (AGEPHO_R14841, A0A7K7KGS8)
  N(4)-(alpha-D-Man-(1->3)-[alpha-D-Man-(1->3)-[alpha-D-Man-(1->6)]-alpha-D-Man-(1->6)]-beta-D-Man-(1->4)-beta-D-GlcNAc-(1->4)-beta-D-GlcNAc)-L-asparaginyl-[protein] (N-glucan mannose isomer 5A1,2) + UDP-N-acetyl-alpha-D-glucosamine = N(4)-{beta-D-GlcNAc-(1->2)-alpha-D-Man-(1->3)-[alpha-D-Man-(1->3)-[alpha-D-Man-(1->6)]-alpha-D-Man-(1->6)]-beta-D-Man-(1->4)-beta-D-GlcNAc-(1->4)-beta-D-GlcNAc}-L-asparaginyl-[protein] + UDP + H(+) [RHEA:11456]
Member: D-ribitol-5-phosphate cytidylyltransferase (EC 2.7.7.40). Genes: Ispd (AGEPHO_R03814, A0A7K7JYR9)
  D-ribitol 5-phosphate + CTP + H(+) = CDP-L-ribitol + diphosphate [RHEA:12456]
  D-ribulose 5-phosphate + CTP + H(+) = CDP-D-ribulose + diphosphate [RHEA:53612]
  D-ribose 5-phosphate + CTP + H(+) = CDP-D-ribose + diphosphate [RHEA:53872]
Member: alpha-1,6-mannosyl-glycoprotein 2-beta-N-acetylglucosaminyltransferase (EC 2.4.1.143). Genes: Mgat2 (AGEPHO_R14947, A0A7K7KFU8)
  an N(4)-{beta-D-GlcNAc-(1->2)-alpha-D-Man-(1->3)-[alpha-D-Man-(1->6)]-beta-D-Man-(1->4)-beta-D-GlcNAc-(1->4)-beta-D-GlcNAc}-L-asparaginyl-[protein] + UDP-N-acetyl-alpha-D-glucosamine = N(4)-{beta-D-GlcNAc-(1->2)-alpha-D-Man-(1->3)-[beta-D-GlcNAc-(1->2)-alpha-D-Man-(1->6)]-beta-D-Man-(1->4)-beta-D-GlcNAc-(1->4)-beta-D-GlcNAc}-L-asparaginyl-[protein] + UDP + H(+) [RHEA:12941]
Member: glycoprotein 6-alpha-L-fucosyltransferase (EC 2.4.1.68). Genes: Fut8 (AGEPHO_R02440, A0A7K7JRT9)
  N(4)-{beta-D-GlcNAc-(1->2)-alpha-D-Man-(1->3)-[beta-D-GlcNAc-(1->2)-alpha-D-Man-(1->6)]-beta-D-Man-(1->4)-beta-D-GlcNAc-(1->4)-beta-D-GlcNAc}-L-asparaginyl-[protein] + GDP-beta-L-fucose = an N(4)-{beta-D-GlcNAc-(1->2)-alpha-D-Man-(1->3)-[beta-D-GlcNAc-(1->2)-alpha-D-Man-(1->6)]-beta-D-Man-(1->4)-beta-D-GlcNAc-(1->4)-[alpha-L-Fuc-(1->6)]-beta-D-GlcNAc}-L-asparaginyl-[protein] + GDP + H(+) [RHEA:12985]
Member: UDP-N-acetylglucosamine--dolichyl-phosphate N-acetylglucosaminephosphotransferase (EC 2.7.8.15). Genes: Dpagt1 (AGEPHO_R13800, A0A7K7KC14)
  a di-trans,poly-cis-dolichyl phosphate + UDP-N-acetyl-alpha-D-glucosamine = an N-acetyl-alpha-D-glucosaminyl-diphospho-di-trans,poly-cis-dolichol + UMP [RHEA:13289]
Member: dolichyldiphosphatase (EC 3.6.1.43). Genes: Dolpp1 (AGEPHO_R11925, A0A7K7K953)
  a di-trans,poly-cis-dolichyl diphosphate + H2O = a di-trans,poly-cis-dolichyl phosphate + phosphate + H(+) [RHEA:14385]
Member: xylosylprotein 4-beta-galactosyltransferase (EC 2.4.1.133). Genes: B4galt7 (AGEPHO_R10234, A0A7K7K2W4)
  3-O-(beta-D-xylosyl)-L-seryl-[protein] + UDP-alpha-D-galactose = 3-O-(beta-D-galactosyl-(1->4)-beta-D-xylosyl)-L-seryl-[protein] + UDP + H(+) [RHEA:15297]
Member: N-acetylgalactosaminide beta-1,3-galactosyltransferase (EC 2.4.1.122). Genes: C1galt1 (AGEPHO_R02156, A0A7K7JH85)
  an N-acetyl-alpha-D-galactosaminyl derivative + UDP-alpha-D-galactose = a beta-D-galactosyl-(1->3)-N-acetyl-alpha-D-galactosaminyl derivative + UDP + H(+) [RHEA:15621]
Member: alpha-1,6-mannosyl-glycoprotein 6-beta-N-acetylglucosaminyltransferase (EC 2.4.1.155). Genes: Mgat5b (AGEPHO_R11570, A0A7K7JV02), Mgat5 (AGEPHO_R07899, A0A7K7JXX1)
  N(4)-{beta-D-GlcNAc-(1->2)-[beta-D-GlcNAc-(1->4)]-alpha-D-Man-(1->3)-[beta-D-GlcNAc-(1->2)-alpha-D-Man-(1->6)]-beta-D-Man-(1->4)-beta-D-GlcNAc-(1->4)-beta-D-GlcNAc}-L-asparaginyl-[protein] + UDP-N-acetyl-alpha-D-glucosamine = N(4)-{beta-D-GlcNAc-(1->2)-[beta-D-GlcNAc-(1->4)]-alpha-D-Man-(1->3)-[beta-D-GlcNAc-(1->2)-[beta-D-GlcNAc-(1->6)]-alpha-D-Man-(1->6)]-beta-D-Man-(1->4)-beta-D-GlcNAc-(1->4)-beta-D-GlcNAc}-L-asparaginyl-[protein] + UDP + H(+) [RHEA:16921]
Member: N-acetyllactosamine synthase (EC 2.4.1.90). Genes: B4galt4 (AGEPHO_R06002, A0A7K7JDG2), B4galt1 (AGEPHO_R10777, A0A7K7JQX1), B4galt2 (AGEPHO_R03176, A0A7K7K0L7)
  N-acetyl-D-glucosamine + UDP-alpha-D-galactose = beta-D-galactosyl-(1->4)-N-acetyl-D-glucosamine + UDP + H(+) [RHEA:17745]
Member: dolichyl-phosphate beta-D-mannosyltransferase (EC 2.4.1.83). Genes: Dpm1 (AGEPHO_R06942, A0A7K7K9T3)
  a di-trans,poly-cis-dolichyl phosphate + GDP-alpha-D-mannose = a di-trans,poly-cis-dolichyl beta-D-mannosyl phosphate + GDP [RHEA:21184]
Member: dolichyl-diphosphooligosaccharide--protein glycotransferase (EC 2.4.99.18). Genes: Stt3b (AGEPHO_R04398, A0A7K7JH81), Stt3a (AGEPHO_R09390, A0A7K7JUT7)
  a di-trans,poly-cis-dolichyl diphosphooligosaccharide + L-asparaginyl-[protein] = N(4)-(oligosaccharide-(1->4)-N-acetyl-beta-D-glucosaminyl-(1->4)-N-acetyl-beta-D-glucosaminyl)-L-asparaginyl-[protein] + a di-trans,poly-cis-dolichyl diphosphate + H(+) [RHEA:22980]
Member: galactosylgalactosylxylosylprotein 3-beta-glucuronosyltransferase (EC 2.4.1.135). Genes: B3gat1_0 (AGEPHO_R03230, A0A7K7JE51), B3gat2 (AGEPHO_R03975, A0A7K7JU57), B3gat1_1 (AGEPHO_R14741, A0A7K7KGD9)
  3-O-(beta-D-galactosyl-(1->3)-beta-D-galactosyl-(1->4)-beta-D-xylosyl)-L-seryl-[protein] + UDP-alpha-D-glucuronate = 3-O-(beta-D-GlcA-(1->3)-beta-D-Gal-(1->3)-beta-D-Gal-(1->4)-beta-D-Xyl)-L-seryl-[protein] + UDP + H(+) [RHEA:24168]
Member: GDP-Man:Man1GlcNAc2-PP-dolichol alpha-1,3-mannosyltransferase (EC 2.4.1.132); GDP-Man:Man2GlcNAc2-PP-dolichol alpha-1,6-mannosyltransferase (EC 2.4.1.257). Genes: Alg2 (AGEPHO_R12555, A0A7K7JL70)
  a beta-D-Man-(1->4)-beta-D-GlcNAc-(1->4)-alpha-D-GlcNAc-diphospho-di-trans,poly-cis-dolichol + GDP-alpha-D-mannose = an alpha-D-Man-(1->3)-beta-D-Man-(1->4)-beta-D-GlcNAc-(1->4)-alpha-D-GlcNAc-diphospho-di-trans,poly-cis-dolichol + GDP + H(+) [RHEA:29515]
  an alpha-D-Man-(1->3)-beta-D-Man-(1->4)-beta-D-GlcNAc-(1->4)-alpha-D-GlcNAc-diphospho-di-trans,poly-cis-dolichol + GDP-alpha-D-mannose = an alpha-D-Man-(1->3)-[alpha-D-Man-(1->6)]-beta-D-Man-(1->4)-beta-D-GlcNAc-(1->4)-alpha-D-GlcNAc-diphospho-di-trans,poly-cis-dolichol + GDP + H(+) [RHEA:29519]
  an alpha-D-Man-(1->6)-beta-D-Man-(1->4)-beta-D-GlcNAc-(1->4)-alpha-D-GlcNAc-diphospho-di-trans,poly-cis-dolichol + GDP-alpha-D-mannose = an alpha-D-Man-(1->3)-[alpha-D-Man-(1->6)]-beta-D-Man-(1->4)-beta-D-GlcNAc-(1->4)-alpha-D-GlcNAc-diphospho-di-trans,poly-cis-dolichol + GDP + H(+) [RHEA:79027]
  a beta-D-Man-(1->4)-beta-D-GlcNAc-(1->4)-alpha-D-GlcNAc-diphospho-di-trans,poly-cis-dolichol + GDP-alpha-D-mannose = an alpha-D-Man-(1->6)-beta-D-Man-(1->4)-beta-D-GlcNAc-(1->4)-alpha-D-GlcNAc-diphospho-di-trans,poly-cis-dolichol + GDP + H(+) [RHEA:79023]
Member: GDP-Man:Man3GlcNAc2-PP-dolichol alpha-1,2-mannosyltransferase (EC 2.4.1.131). Genes: Alg11 (AGEPHO_R13875, A0A7K7JGN4)
  an alpha-D-Man-(1->3)-[alpha-D-Man-(1->6)]-beta-D-Man-(1->4)-beta-D-GlcNAc-(1->4)-alpha-D-GlcNAc-diphospho-di-trans,poly-cis-dolichol + 2 GDP-alpha-D-mannose = an alpha-D-Man-(1->2)-alpha-D-Man-(1->2)-alpha-D-Man-(1->3)-[alpha-D-Man-(1->6)]-beta-D-Man-(1->4)-beta-D-GlcNAc-(1->4)-alpha-D-GlcNAc-diphospho-di-trans,poly-cis-dolichol + 2 GDP + 2 H(+) [RHEA:29523]
Member: dolichyl-P-Man:Man5GlcNAc2-PP-dolichol alpha-1,3-mannosyltransferase (EC 2.4.1.258). Genes: Alg3 (AGEPHO_R04636, A0A7K7K4B4)
  an alpha-D-Man-(1->2)-alpha-D-Man-(1->2)-alpha-D-Man-(1->3)-[alpha-D-Man-(1->6)]-beta-D-Man-(1->4)-beta-D-GlcNAc-(1->4)-alpha-D-GlcNAc-diphospho-di-trans,poly-cis-dolichol + a di-trans,poly-cis-dolichyl beta-D-mannosyl phosphate = an alpha-D-Man-(1->2)-alpha-D-Man-(1->2)-alpha-D-Man-(1->3)-[alpha-D-Man-(1->3)-alpha-D-Man-(1->6)]-beta-D-Man-(1->4)-beta-D-GlcNAc-(1->4)-alpha-D-GlcNAc-diphospho-di-trans,poly-cis-dolichol + a di-trans,poly-cis-dolichyl phosphate + H(+) [RHEA:29527]
Member: dolichyl-P-Man:Man7GlcNAc2-PP-dolichol alpha-1,6-mannosyltransferase (EC 2.4.1.260). Genes: Alg12 (AGEPHO_R05758, A0A7K7JFX4)
  an alpha-D-Man-(1->2)-alpha-D-Man-(1->2)-alpha-D-Man-(1->3)-[alpha-D-Man-(1->2)-alpha-D-Man-(1->3)-alpha-D-Man-(1->6)]-beta-D-Man-(1->4)-beta-D-GlcNAc-(1->4)-alpha-D-GlcNAc-diphospho-di-trans,poly-cis-dolichol + a di-trans,poly-cis-dolichyl beta-D-mannosyl phosphate = an alpha-D-Man-(1->2)-alpha-D-Man-(1->2)-alpha-D-Man-(1->3)-[alpha-D-Man-(1->2)-alpha-D-Man-(1->3)-[alpha-D-Man-(1->6)]-alpha-D-Man-(1->6)]-beta-D-Man-(1->4)-beta-D-GlcNAc-(1->4)-alpha-D-GlcNAc-diphospho-di-trans,poly-cis-dolichol + a di-trans,poly-cis-dolichyl phosphate + H(+) [RHEA:29535]
Member: dolichyl-P-Glc:Man9GlcNAc2-PP-dolichol alpha-1,3-glucosyltransferase (EC 2.4.1.267). Genes: Alg6 (AGEPHO_R01165, A0A7K7K3P7)
  an alpha-D-Man-(1->2)-alpha-D-Man-(1->2)-alpha-D-Man-(1->3)-[alpha-D-Man-(1->2)-alpha-D-Man-(1->3)-[alpha-D-Man-(1->2)-alpha-D-Man-(1->6)]-alpha-D-Man-(1->6)]-beta-D-Man-(1->4)-beta-D-GlcNAc-(1->4)-alpha-D-GlcNAc-diphospho-di-trans,poly-cis-dolichol + a di-trans,poly-cis-dolichyl beta-D-glucosyl phosphate = an alpha-D-Glc-(1->3)-alpha-D-Man-(1->2)-alpha-D-Man-(1->2)-alpha-D-Man-(1->3)-[alpha-D-Man-(1->2)-alpha-D-Man-(1->3)-[alpha-D-Man-(1->2)-alpha-D-Man-(1->6)]-alpha-D-Man-(1->6)]-beta-D-Man-(1->4)-beta-D-GlcNAc-(1->4)-alpha-D-GlcNAc-diphospho-di-trans,poly-cis-dolichol + a di-trans,poly-cis-dolichyl phosphate + H(+) [RHEA:30635]
Member: glucosylceramide beta-1,4-galactosyltransferase (EC 2.4.1.274). Genes: B4galt6 (AGEPHO_R03537, A0A7K7JM13), B4galt5 (AGEPHO_R05451, A0A7K7JZN9)
  a beta-D-glucosyl-(1<->1')-N-acylsphing-4-enine + UDP-alpha-D-galactose = a beta-D-Gal-(1->4)-beta-D-Glc-(1<->1)-Cer(d18:1(4E)) + UDP + H(+) [RHEA:31495]
Member: protein O-mannose beta-1,4-N-acetylglucosaminyltransferase (EC 2.4.1.312). Genes: Pomgnt2 (AGEPHO_R04373, A0A7K7JHG2)
  3-O-(alpha-D-mannosyl)-L-threonyl-[protein] + UDP-N-acetyl-alpha-D-glucosamine = 3-O-(N-acetyl-beta-D-glucosaminyl-(1->4)-alpha-D-mannosyl)-L-threonyl-[protein] + UDP + H(+) [RHEA:37663]
Member: polypeptide N-acetylgalactosaminyltransferase (EC 2.4.1.41). Genes: Galntl6 (AGEPHO_R01612, A0A7K7JEQ9), Galnt16 (AGEPHO_R10419, A0A7K7JGV6), Galnt7 (AGEPHO_R01637, A0A7K7JHJ2), Galnt3 (AGEPHO_R11639, A0A7K7K1T9), Galnt10 (AGEPHO_R10221, A0A7K7K321), Galnt14 (AGEPHO_R02721, A0A7K7K6Y7), Galnt2 (AGEPHO_R13614, A0A7K7KF08)
  L-threonyl-[protein] + UDP-N-acetyl-alpha-D-galactosamine = a 3-O-[N-acetyl-alpha-D-galactosaminyl]-L-threonyl-[protein] + UDP + H(+) [RHEA:52424]
  L-seryl-[protein] + UDP-N-acetyl-alpha-D-galactosamine = a 3-O-[N-acetyl-alpha-D-galactosaminyl]-L-seryl-[protein] + UDP + H(+) [RHEA:23956]
Member: dolichyl-phosphate-mannose--protein mannosyltransferase (EC 2.4.1.109). Genes: Pomt1 (AGEPHO_R10631, A0A7K7K1X0)
  a di-trans,poly-cis-dolichyl beta-D-mannosyl phosphate + L-threonyl-[protein] = 3-O-(alpha-D-mannosyl)-L-threonyl-[protein] + a di-trans,poly-cis-dolichyl phosphate + H(+) [RHEA:53396]
  a di-trans,poly-cis-dolichyl beta-D-mannosyl phosphate + L-seryl-[protein] = 3-O-(alpha-D-mannosyl)-L-seryl-[protein] + a di-trans,poly-cis-dolichyl phosphate + H(+) [RHEA:17377]
Member. Genes: Pomgnt1 (AGEPHO_R05770, A0A7K7JFI0)
  3-O-(alpha-D-mannosyl)-L-threonyl-[protein] + UDP-N-acetyl-alpha-D-glucosamine = 3-O-(N-acetyl-beta-D-glucosaminyl-(1->2)-alpha-D-mannosyl)-L-threonyl-[protein] + UDP + H(+) [RHEA:54128]
Member. Genes: Fut7 (AGEPHO_R11052, A0A7K7JDX4)
  an N-acetyl-alpha-neuraminyl-(2->3)-beta-D-galactosyl-(1->4)-N-acetyl-beta-D-glucosaminyl derivative + GDP-beta-L-fucose = an alpha-Neu5Ac-(2->3)-beta-D-Gal-(1->4)-[alpha-L-Fuc-(1->3)]-beta-D-GlcNAc derivative + GDP + H(+) [RHEA:56076]
Member: 4-galactosyl-N-acetylglucosaminide 3-alpha-L-fucosyltransferase (EC 2.4.1.152). Genes: Fut9 (AGEPHO_R14986, A0A7K7JSG7)
  an N-acetyl-alpha-neuraminyl-(2->3)-beta-D-galactosyl-(1->4)-N-acetyl-beta-D-glucosaminyl derivative + GDP-beta-L-fucose = an alpha-Neu5Ac-(2->3)-beta-D-Gal-(1->4)-[alpha-L-Fuc-(1->3)]-beta-D-GlcNAc derivative + GDP + H(+) [RHEA:56076]
  a beta-D-galactosyl-(1->4)-N-acetyl-beta-D-glucosaminyl derivative + GDP-beta-L-fucose = a beta-D-galactosyl-(1->4)-[alpha-L-fucosyl-(1->3)]-N-acetyl-beta-D-glucosaminyl derivative + GDP + H(+) [RHEA:14257]
  an alpha-Neu5Ac-(2->3)-beta-D-Gal-(1->4)-beta-D-GlcNAc-(1->3)-beta-D-Gal-(1->4)-beta-D-GlcNAc derivative + GDP-beta-L-fucose = an alpha-Neu5Ac-(2->3)-beta-D-Gal-(1->4)-beta-D-GlcNAc-(1->3)-beta-D-Gal-(1->4)-[alpha-L-Fuc-(1->3)]-beta-D-GlcNAc derivative + GDP + H(+) [RHEA:68044]
  a neolactoside nLc4Cer + GDP-beta-L-fucose = a neolactoside III(3)-alpha-Fuc-nLc4Cer + GDP + H(+) [RHEA:48376]
  an alpha-L-Fuc-(1->2)-beta-D-Gal-(1->4)-beta-D-GlcNAc derivative + GDP-beta-L-fucose = an alpha-L-Fuc-(1->2)-beta-D-Gal-(1->4)-[alpha-L-Fuc-(1->3)]-beta-D-GlcNAc derivative + GDP + H(+) [RHEA:77191]
  beta-D-Gal-(1->4)-beta-D-GlcNAc-(1->3)-beta-D-Gal-(1->4)-D-Glc + GDP-beta-L-fucose = beta-D-Gal-(1->4)-[alpha-L-Fuc-(1->3)]-beta-D-GlcNAc-(1->3)-beta-D-Gal-(1->4)-D-Glc + GDP + H(+) [RHEA:77187]
  alpha-N-glycoloylneuraminosyl-(2->3)-beta-D-galactosyl-(1->4)-N-acetyl-beta-D-glucosaminyl-(1->3)-beta-D-galactosyl-(1->4)-N-acetyl-beta-D-glucosaminyl-(1->3)-beta-D-galactosyl-(1->4)-beta-D-glucosyl-(1<->1')-ceramide + GDP-beta-L-fucose = alpha-N-glycoloylneuraminosyl-(2->3)-beta-D-galactosyl-(1->4)-N-acetyl-beta-D-glucosaminyl-(1->3)-beta-D-galactosyl-(1->4)-[alpha-L-fucosyl-(1->3)]-N-acetyl-beta-D-glucosaminyl-(1->3)-beta-D-galactosyl-(1->4)-beta-D-glucosyl-(1<->1')-ceramide + GDP + H(+) [RHEA:48388]
  alpha-D-galactosyl-(1->3)-beta-D-galactosyl-(1->4)-N-acetyl-beta-D-glucosaminyl-(1->3)-beta-D-galactosyl-(1->4)-beta-D-glucosyl-(1<->1')-ceramide + GDP-beta-L-fucose = a neolactoside IV(3)-alpha-Gal,III(3)-alpha-Fuc-nLc4Cer + GDP + H(+) [RHEA:48380]
Member: 4-galactosyl-N-acetylglucosaminide 3-alpha-L-fucosyltransferase (EC 2.4.1.152). Genes: Fut4 (AGEPHO_R09162, A0A7K7K7P6)
  an N-acetyl-alpha-neuraminyl-(2->3)-beta-D-galactosyl-(1->4)-N-acetyl-beta-D-glucosaminyl derivative + GDP-beta-L-fucose = an alpha-Neu5Ac-(2->3)-beta-D-Gal-(1->4)-[alpha-L-Fuc-(1->3)]-beta-D-GlcNAc derivative + GDP + H(+) [RHEA:56076]
  a beta-D-galactosyl-(1->4)-N-acetyl-beta-D-glucosaminyl derivative + GDP-beta-L-fucose = a beta-D-galactosyl-(1->4)-[alpha-L-fucosyl-(1->3)]-N-acetyl-beta-D-glucosaminyl derivative + GDP + H(+) [RHEA:14257]
  an alpha-Neu5Ac-(2->3)-beta-D-Gal-(1->4)-beta-D-GlcNAc-(1->3)-beta-D-Gal-(1->4)-beta-D-GlcNAc derivative + GDP-beta-L-fucose = an alpha-Neu5Ac-(2->3)-beta-D-Gal-(1->4)-beta-D-GlcNAc-(1->3)-beta-D-Gal-(1->4)-[alpha-L-Fuc-(1->3)]-beta-D-GlcNAc derivative + GDP + H(+) [RHEA:68044]
  an alpha-Neu5Ac-(2->3)-beta-D-Gal-(1->4)-beta-D-GlcNAc6S derivative + GDP-beta-L-fucose = an alpha-Neu5Ac-(2->3)-beta-D-Gal-(1->4)-[alpha-L-Fuc-(1->3)]-beta-D-GlcNAc6S derivative + GDP + H(+) [RHEA:62004]
Member. Genes: Uggt1 (AGEPHO_R14229, A0A7K7JLL3)
  N(4)-(alpha-D-Man-(1->2)-alpha-D-Man-(1->2)-alpha-D-Man-(1->3)-[alpha-D-Man-(1->2)-alpha-D-Man-(1->3)-[alpha-D-Man-(1->2)-alpha-D-Man-(1->6)]-alpha-D-Man-(1->6)]-beta-D-Man-(1->4)-beta-D-GlcNAc-(1->4)-beta-D-GlcNAc)-L-asparaginyl-[protein] (N-glucan mannose isomer 9A1,2,3B1,2,3) + UDP-alpha-D-glucose = N(4)-(alpha-D-Glc-(1->3)-alpha-D-Man-(1->2)-alpha-D-Man-(1->2)-alpha-D-Man-(1->3)-[alpha-D-Man-(1->2)-alpha-D-Man-(1->3)-[alpha-D-Man-(1->2)-alpha-D-Man-(1->6)]-alpha-D-Man-(1->6)]-beta-D-Man-(1->4)-beta-D-GlcNAc-(1->4)-beta-D-GlcNAc)-L-asparaginyl-[protein] + UDP + H(+) [RHEA:61304]
Member: peptide-O-fucosyltransferase (EC 2.4.1.221). Genes: Fut10_1 (AGEPHO_R11525, A0A7K7JCA3), Fut11 (AGEPHO_R13161, A0A7K7JFZ0), Pofut1 (AGEPHO_R04685, A0A7K7K0T5)
  L-seryl-[protein] + GDP-beta-L-fucose = 3-O-(alpha-L-fucosyl)-L-seryl-[protein] + GDP + H(+) [RHEA:63644]
  L-threonyl-[protein] + GDP-beta-L-fucose = 3-O-(alpha-L-fucosyl)-L-threonyl-[protein] + GDP + H(+) [RHEA:70491]
Member: peptide-O-fucosyltransferase (EC 2.4.1.221). Genes: Fut10_0 (AGEPHO_R10008, A0A7K7JC71)
  L-threonyl-[protein] + GDP-beta-L-fucose = 3-O-(alpha-L-fucosyl)-L-threonyl-[protein] + GDP + H(+) [RHEA:70491]
  L-seryl-[protein] + GDP-beta-L-fucose = 3-O-(alpha-L-fucosyl)-L-seryl-[protein] + GDP + H(+) [RHEA:63644]
Other members. Genes: Pomt2 (AGEPHO_R13665, A0A7K7JDC3), Galnt1 (AGEPHO_R01800, A0A7K7JDI8), B4galt3 (AGEPHO_R03229, A0A7K7JDK0), Galnt4 (AGEPHO_R14772, A0A7K7JH19), Tmtc3 (AGEPHO_R13843, A0A7K7JJL6), Galnt15 (AGEPHO_R04773, A0A7K7JKC8), Ext1 (AGEPHO_R12333, A0A7K7JKK3), Galnt9 (AGEPHO_R06272, A0A7K7JR32), Rpn2 (AGEPHO_R00381, A0A7K7JSG3), Alg8 (AGEPHO_R03803, A0A7K7JSR2), Alg9 (AGEPHO_R09779, A0A7K7JT71), Ostc (AGEPHO_R03642, A0A7K7JUX0), Galnt6 (AGEPHO_R02633, A0A7K7JV43), Dad1 (AGEPHO_R04314, A0A7K7JVQ3), Rpn1 (AGEPHO_R05019, A0A7K7JWS5), Ogt (AGEPHO_R10344, A0A7K7K1I6), Tusc3 (AGEPHO_R05125, A0A7K7K4D0), Tmtc4 (AGEPHO_R03592, A0A7K7K5V7), Magt1 (AGEPHO_R04142, A0A7K7K7H5), Tmtc2 (AGEPHO_R02755, A0A7K7K7K9), Dpm3 (AGEPHO_R14932, A0A7K7K8U1), Dpm2 (AGEPHO_R11936, A0A7K7K9H0), Ddost (AGEPHO_R15698, A0A7K7KDQ9)
